One subsystem of Gut microbiome atlas model msp_1255, a genome-scale metabolic model of unclassified Faecalibacterium (metagenomic species pangenome msp_1255): 11 reactions.
The model file names no subsystems; reactions are grouped by the subsystem or pathway that their identifiers have in BiGG, VMH, KEGG or MetaCyc, so a group may be only a fragment of its pathway.

1. L-Glutamate:NADP+ oxidoreductase (deaminating), EC 1.4.1.3, 1.4.1.4
   NADPH + NH3 + 2-Oxoglutarate + H+ → H2O + NADP + L-Glutamate  (cytosol)

2. L-Glutamate:ammonia ligase (ADP-forming), EC 6.3.1.2
   ATP + NH3 + L-Glutamate → ADP + Phosphate + L-Glutamine + H+  (cytosol)

3. L-Glutamate:NADP+ oxidoreductase (transaminating), EC 1.4.1.13
   NADPH + 2-Oxoglutarate + L-Glutamine + H+ → NADP + 2 L-Glutamate  (cytosol)

4. L-Aspartate:2-oxoglutarate aminotransferase, EC 2.6.1.1
   2-Oxoglutarate + L-Aspartate ⇌ L-Glutamate + Oxaloacetate  (cytosol)

5. 4-Aminobutanoate:2-oxoglutarate aminotransferase, EC 2.6.1.19
   2-Oxoglutarate + GABA ⇌ L-Glutamate + 4-Oxobutanoate  (cytosol)

6. L-Glutamine amidohydrolase, EC 3.5.1.2, 3.5.1.38, 6.3.5.5
   H2O + L-Glutamine → NH3 + L-Glutamate  (cytosol)

7. L-aspartate:L-glutamine amido-ligase (AMP-forming), EC 6.3.5.4
   H2O + ATP + L-Aspartate + L-Glutamine → PPi + AMP + L-Glutamate + L-Asparagine  (cytosol)

8. L-Glutamine:D-fructose-6-phosphate aminotransferase (hexose, EC 2.6.1.16
   L-Glutamine + D-fructose-6-phosphate → L-Glutamate + D-Glucosamine phosphate  (cytosol)

9. L-Aspartate:ammonia ligase (AMP-forming), EC 6.3.1.1
   ATP + NH3 + L-Aspartate → PPi + AMP + L-Asparagine  (cytosol)

10. L-Citrulline:L-aspartate ligase (AMP-forming), EC 6.3.4.5
   ATP + L-Aspartate + Citrulline ⇌ PPi + AMP + L-Argininosuccinate  (cytosol)

11. N-(L-Argininosuccinate) arginie-lyase, EC 4.3.2.1
   L-Argininosuccinate → L-Arginine + Fumarate  (cytosol)

Subsystem: Alanine, aspartate and glutamate metabolism